Organism: Ananas comosus. Proteins placed by automatic annotation (unreviewed entries).

Sub-pathway: pyridoxal 5'-phosphate from pyridoxamine 5'-phosphate
Step 1 of 1: NAD(P)H-hydrate epimerase (EC 5.1.99.6). Genes: LOC109718695 (A0A6P5FWF6)
  (6R)-NADPHX = (6S)-NADPHX [RHEA:32227]
  (6R)-NADHX = (6S)-NADHX [RHEA:32215]

Not placed at a step:
Other members. Genes: LOC109707539 (A0A6P5ETD1)

Pathway: pyridoxal 5'-phosphate salvage (cofactor metabolism) in Ananas comosus.
